Regulon: Araha.5099s0006 targets
Species: Arabidopsis halleri
Database: PlantRegMap
Method: promoter motif matches that lie in conserved elements or pass the FunTFBS conservation filter

Targets with a functional binding site (FunTFBS) (47):
Araha.0118s0004, Araha.0298s0004, Araha.0303s0006, Araha.0303s0017, Araha.0403s0009, Araha.0437s0001, Araha.0447s0005, Araha.0769s0006, Araha.10643s0010, Araha.11900s0006, Araha.12597s0003, Araha.12817s0001, Araha.13019s0002, Araha.13660s0009, Araha.14613s0001, Araha.17390s0006, Araha.17420s0008, Araha.18444s0003, Araha.18609s0003, Araha.1906s0014, Araha.19286s0001, Araha.21824s0001, Araha.22085s0001, Araha.22441s0001, Araha.22702s0001,
Araha.2690s0003, Araha.2734s0004, Araha.2893s0006, Araha.3034s0008, Araha.3105s0039, Araha.3365s0004, Araha.3644s0005, Araha.3706s0003, Araha.4056s0001, Araha.4200s0006, Araha.43105s0001, Araha.4747s0010, Araha.47651s0002, Araha.51704s0003, Araha.5540s0015, Araha.5556s0002, Araha.5599s0009, Araha.7305s0004, Araha.7989s0007, Araha.8678s0010, Araha.8819s0022, Araha.9206s0004

Targets with a motif in a conserved element (171):
Araha.0024s0009, Araha.0253s0001, Araha.0361s0002, Araha.0363s0012, Araha.0395s0003, Araha.0403s0011, Araha.0425s0020, Araha.0439s0010, Araha.0550s0011, Araha.0665s0005, Araha.0863s0007, Araha.0879s0004, Araha.0937s0002, Araha.1001s0001, Araha.1020s0002, Araha.10536s0002, Araha.10953s0004, Araha.10968s0005, Araha.11357s0007, Araha.11377s0001, Araha.11582s0001, Araha.11630s0008, Araha.11753s0002, Araha.11872s0003, Araha.11917s0007,
Araha.11949s0004, Araha.1197s0006, Araha.12348s0008, Araha.12619s0009, Araha.12691s0002, Araha.12732s0011, Araha.12988s0002, Araha.13048s0006, Araha.13104s0005, Araha.1323s0002, Araha.13428s0004, Araha.13516s0015, Araha.13672s0013, Araha.14007s0014, Araha.1403s0006, Araha.14169s0001, Araha.14169s0016, Araha.14221s0003, Araha.15521s0017, Araha.15555s0002, Araha.15805s0003, Araha.1612s0029, Araha.16357s0003, Araha.16574s0003, Araha.1657s0014,
Araha.17267s0002, Araha.17420s0002, Araha.17718s0003, Araha.17879s0001, Araha.1832s0011, Araha.1835s0011, Araha.18444s0004, Araha.18525s0001, Araha.18609s0002, Araha.18806s0002, Araha.18890s0002, Araha.18894s0009, Araha.1911s0002, Araha.19245s0003, Araha.19350s0006, Araha.19350s0007, Araha.19538s0002, Araha.1971s0015, Araha.19926s0002, Araha.2017s0004, Araha.2084s0008, Araha.21283s0004, Araha.21362s0004, Araha.21552s0004, Araha.21866s0003,
Araha.21866s0004, Araha.2214s0011, Araha.23100s0003, Araha.2310s0011, Araha.23701s0002, Araha.24158s0006, Araha.24237s0009, Araha.24337s0001, Araha.24650s0007, Araha.24710s0005, Araha.2471s0002, Araha.2471s0012, Araha.2490s0014, Araha.2504s0013, Araha.2506s0013, Araha.25314s0001, Araha.2561s0008, Araha.2605s0002, Araha.26208s0003, Araha.27186s0003, Araha.2779s0008, Araha.29475s0005, Araha.2977s0006, Araha.30146s0002, Araha.30365s0003,
Araha.30680s0003, Araha.30864s0001, Araha.3134s0012, Araha.31673s0008, Araha.32332s0004, Araha.3248s0006, Araha.3323s0004, Araha.3362s0043, Araha.3362s0052, Araha.3417s0004, Araha.3451s0010, Araha.35247s0007, Araha.3774s0004, Araha.3802s0007, Araha.3842s0008, Araha.38479s0005, Araha.4024s0007, Araha.40396s0002, Araha.4200s0005, Araha.4235s0010, Araha.4280s0007, Araha.4280s0008, Araha.43001s0001, Araha.4302s0001, Araha.4512s0001,
Araha.4542s0003, Araha.4647s0009, Araha.47494s0004, Araha.4757s0001, Araha.4881s0005, Araha.4881s0010, Araha.5004s0004, Araha.5092s0013, Araha.5366s0011, Araha.54009s0001, Araha.5438s0014, Araha.5498s0018, Araha.5498s0019, Araha.5588s0004, Araha.5618s0005, Araha.5675s0006, Araha.5856s0016, Araha.6003s0010, Araha.6174s0029, Araha.6365s0004, Araha.6467s0010, Araha.6467s0011, Araha.65387s0002, Araha.66739s0003, Araha.6678s0001,
Araha.6729s0002, Araha.6742s0002, Araha.6810s0003, Araha.6847s0002, Araha.6867s0001, Araha.7254s0013, Araha.7369s0014, Araha.7538s0008, Araha.7913s0003, Araha.8092s0011, Araha.8312s0003, Araha.8689s0023, Araha.8816s0004, Araha.8974s0002, Araha.9087s0007, Araha.9375s0001, Araha.9442s0003, Araha.9679s0002, Araha.9877s0008, Araha.9877s0009, Araha.9920s0006
